# Isoquinoline alkaloid biosynthesis - Nicotiana sylvestris (wood tobacco)
KEGG pathway nsy00950
Organism: Nicotiana sylvestris (wood tobacco) (Eukaryotes > Plants > Eudicots > Nightshade family)
Derived from the reference map by orthology, which does not show that the pathway is active here.
Class: Metabolism > Biosynthesis of other secondary metabolites

Reactions
Dopamine => 3,4-Dihydroxyphenylacetaldehyde. Dopamine + H2O + Oxygen <=> 3,4-Dihydroxyphenylacetaldehyde + Ammonia + Hydrogen peroxide (R04300, EC 1.4.3.21). Catalysed by primary-amine oxidase: 104210492, 104223523, 104227797, 104229938, 104241477, 104247540, 104248360.
L-Tyrosine => 3,4-Dihydroxy-L-phenylalanine. Oxygen + 2 L-Tyrosine <=> 2 3,4-Dihydroxy-L-phenylalanine (R00031, EC 1.10.3.1). Catalysed by polyphenol oxidase: 104218546, 104221979, 104223431, 104223432, 104231195, 104238423, 138880374.
3,4-Dihydroxy-L-phenylalanine => Dopamine. 3,4-Dihydroxy-L-phenylalanine <=> Dopamine + CO2 (R02080, EC 4.1.1.28). Catalysed by aromatic-L-amino-acid/L-tryptophan decarboxylase: 104213021, 104214713.
L-Tyrosine => 3-(4-Hydroxyphenyl)pyruvate. L-Tyrosine + 2-Oxoglutarate <=> 3-(4-Hydroxyphenyl)pyruvate + L-Glutamate (R00734, EC 2.6.1.1, 2.6.1.5). Catalysed by aspartate aminotransferase, chloroplastic: 104237430; tyrosine aminotransferase: 104211944, 104211945, 104213958, 104228182, 104241947; aspartate aminotransferase, cytoplasmic: 104214381, 104231374; aspartate aminotransferase, mitochondrial: 104225333, 104248685; bifunctional aspartate aminotransferase and glutamate/aspartate-prephenate aminotransferase: 104225971.
L-Tyrosine => Tyramine. L-Tyrosine <=> Tyramine + CO2 (R00736, EC 4.1.1.28). Catalysed by aromatic-L-amino-acid/L-tryptophan decarboxylase: 104213021, 104214713.
